Reactions with no subsystem in unclassified Lachnoclostridium (metagenomic species pangenome msp_1305)
Subsystem of Gut microbiome atlas model msp_1305, a genome-scale metabolic model of unclassified Lachnoclostridium (metagenomic species pangenome msp_1305). It holds 222 reactions.

reaction | equation | compartment | EC | gene rule | PMID
Triphosphate phosphohydrolase | Phosphate + PPi -> H2O + Triphosphate | cytosol | 3.6.1.25, 3.6.1.1 | - | -
ATP:polyphosphate phosphotransferase | ADP + H+ + Triphosphate -> ATP + PPi | cytosol | 2.7.4.1 | - | -
Acetyl-CoA:glycine C-acetyltransferase | CoA + 2-Amino-acetoacetate -> Acetyl-CoA + Glycine | cytosol | 2.3.1.29 | - | -
Acetyl-CoA:citrate CoA-transferase | Acetyl-CoA + Citrate <-> Acetate + (3S)-Citryl-CoA | cytosol | 2.8.3.10 | - | -
(E)-Glutaconate CoA-transferase | Acetyl-CoA + Glutaconic acid <-> Acetate + Glutaconyl-1-CoA | cytosol | 2.8.3.12 | - | -
acetyl-CoA:phosphinothricin N-acetyltransferase | Acetyl-CoA + Phosphinothricin <-> CoA + N-Acetylphinothricin | cytosol | 2.3.1.183 | - | -
Biomass_Bacteria | 54.613 H2O + 59.98 ATP + 0.001787 NAD + 4.5e-05 NADH + 0.000335 NADPH + 0.000112 NADP + 0.000168 CoA + 0.01128 NH3 + 0.000223 FAD + 0.000223 Pyridoxal phosphate + 0.000223 S-Adenosyl-L-methionine + 0.000279 Acetyl-CoA + 0.2557 L-Glutamate + 0.000223 Heme + 0.003008 Mn2+ + 0.5953 Glycine + 0.003008 Zn2+ + 0.4991 L-Alanine + 0.2091 GTP + 0.3334 L-Lysine + 0.2342 L-Aspartate + 0.000223 GSH + 0.00376 Sulfate + 0.2874 L-Arginine + 0.1298 CTP + 0.2557 L-Glutamine + 0.2097 L-Serine + 0.000223 TPP + 0.003008 Cu2+ + 0.1493 L-Methionine + 0.1401 UTP + 0.004512 Ca2+ + 0.05523 L-Tryptophan + 0.18 L-Phenylalanine + 0.134 L-Tyrosine + 3.1e-05 Malonyl-CoA + 9.8e-05 Succinyl-CoA + 0.08899 L-Cysteine + 0.000223 Tetrahydrofolate + 0.004512 Cl- + 0.4378 L-Leucine + 0.02481 dATP + 0.03327 Putrescine + 0.0921 L-Histidine + 0.000223 5-10-Methylenetetrahydrofolate + 0.2148 L-Proline + 0.2342 L-Asparagine + 0.003008 Co2+ + 0.4119 L-Valine + 0.2465 L-Threonine + 0.000223 10-Formyltetrahydrofolate + 0.000223 Chorismate + 0.000223 Riboflavin + 0.02561 dGTP + 0.007519 Mg + 0.006744 Spermidine + 0.2823 L-Isoleucine + 0.000223 5-Methyltetrahydrofolate + 0.02561 dCTP + 0.02481 TTP + 0.000223 Siroheme + 5.5e-05 Bactoprenyl diphosphate + 0.006767 Fe2+ + 0.006767 fe3 + 0.001345 two linked disacharide tripeptide murein units (uncrosslinked, middle of chain) + 0.000605 two disacharide linked murein units, tripeptide crosslinked tetrapeptide (A2pm->D-ala) (middle of chain) + 0.005381 two linked disacharide tetrapeptide murein units (uncrosslinked, middle of chain) + 0.005448 two disacharide linked murein units, tetrapeptide corsslinked tetrapeptide (A2pm->D-ala) (middle of chain) + 0.000673 three disacharide linked murein units (tetrapeptide crosslinked tetrapeptide (A2pm->D-ala) & tetrapeptide corsslinked tetrapeptide (A2pm->D-ala)) (middle of chain) -> 59.81 ADP + 58.8062 Phosphate + 0.7498 PPi + 59.81 H+ + Biomass | cytosol | - | - | -
Glycodeoxycholate amidohydrolase | H2O + Glycodeoxycholate <-> Glycine + Deoxycholate | cytosol | 3.5.1.24 | - | -
glycine-cleavage complex (lipoamide), mitochondrial | Glycine + H+ + Lipoamide <-> CO2 + S-aminomethyldihydrolipoamide | cytosol | 1.4.4.2 | - | -
thiazole phosphate synthesis (xylulose 5-phosphate), yeast-specific | Glycine + H+ + L-Cysteine + D-Xylulose5-phosphate + O-Acetyl-L-homoserine -> 3 H2O + CO2 + NH3 + Pyruvate + Acetate + GABA + 4-Methyl-5--2-phosphoethyl-thiazole | cytosol | - | - | -
Cystathionine L-homocysteine-lyase (deaminating) | H2O + Cystathionine <-> NH3 + Pyruvate + Homocysteine | cytosol | 4.4.1.8 | - | -
2-Acetolactate pyruvate-lyase (carboxylating) | TPP + ALCTT <-> Pyruvate + 2-Hydroxyethyl-ThPP | cytosol | 2.2.1.6 | - | -
rxn05938 | CoA + Pyruvate + Oxidizedferredoxin -> CO2 + Acetyl-CoA + H+ + Reducedferredoxin | cytosol | 1.2.7.1 | - | -
Hydrogen-sulfide:ferredoxin oxidoreductase | 7 H+ + Sulfite + 3 Reducedferredoxin -> 3 H2O + H2S + 3 Oxidizedferredoxin | cytosol | 1.8.7.1 | - | -
Reduced ferredoxin:H+ oxidoreductase | 2 Oxidizedferredoxin + H2 -> 2 H+ + 2 Reducedferredoxin | cytosol | 1.12.7.2 | - | -
2-oxoglutarate synthase (rev) | CO2 + H+ + Succinyl-CoA + Reducedferredoxin <-> CoA + 2-Oxoglutarate + Oxidizedferredoxin | cytosol | 1.2.7.3 | - | -
rxn11732 | NADH + 2-Oxoglutarate + H+ -> NAD + 2-Hydroxyglutarate | cytosol | 1.1.1.95 | - | -
2-oxobutanoate:ferredoxin 2-oxidoreductase (CoA-propionylating) | CoA + 2-Oxobutyrate + Oxidizedferredoxin <-> CO2 + H+ + Propionyl-CoA + Reducedferredoxin | cytosol | 1.2.7.1, 1.2.7.2 | - | -
Hydrogen-sulfide:ferredoxin oxidoreductase | 3 H2O + Selenide + 6 Oxidizedferredoxin <-> 6 H+ + Selenite + 6 Reducedferredoxin | cytosol | 1.8.7.1 | - | -
PDH2 | CoA + Pyruvate + FMN + H+ -> CO2 + Acetyl-CoA + FMNH2 | cytosol | 1.2.7.1 | - | -
TMDSf | 5-10-Methylenetetrahydrofolate + dUMP + FMNH2 <-> FMN + Tetrahydrofolate + dTMP | cytosol | 2.1.1.45 | - | -
rxn90004 | Pyruvate + dCTP <-> Phosphoenolpyruvate + dCDP | cytosol | 2.7.1.40 | - | -
CTP:pyruvate O2-phosphotransferase | Phosphoenolpyruvate + CDP -> Pyruvate + CTP | cytosol | 2.7.1.40 | - | -
rxn90005 | Pyruvate + TTP <-> Phosphoenolpyruvate + dTDP | cytosol | 2.7.1.40 | - | -
UTP:pyruvate O2-phosphotransferase | UDP + Phosphoenolpyruvate -> Pyruvate + UTP | cytosol | 2.7.1.40 | - | -
UTP:D-fructose-6-phosphate 1-phosphotransferase | UTP + D-fructose-6-phosphate -> UDP + D-fructose-1,6-bisphosphate | cytosol | 2.7.1.11 | - | -
UTP:Sedoheptulose 7-phosphate 1-phosphotransferase | UTP + Sedoheptulose7-phosphate -> UDP + Sedoheptulose 1,7-bisphosphate | cytosol | 2.7.1.11 | - | -
ITP:pyruvate O2-phosphotransferase | Phosphoenolpyruvate + IDP -> Pyruvate + ITP | cytosol | 2.7.1.40 | - | -
ITP:D-fructose-6-phosphate 1-phosphotransferase | ITP + D-fructose-6-phosphate -> IDP + D-fructose-1,6-bisphosphate | cytosol | 2.7.1.11 | - | -
ITP:Sedoheptulose 7-phosphate 1-phosphotransferase | ITP + Sedoheptulose7-phosphate -> IDP + Sedoheptulose 1,7-bisphosphate | cytosol | 2.7.1.11 | - | -
CTP:D-fructose-6-phosphate 1-phosphotransferase | CTP + D-fructose-6-phosphate -> CDP + D-fructose-1,6-bisphosphate | cytosol | 2.7.1.11 | - | -
CTP:Sedoheptulose 7-phosphate 1-phosphotransferase | CTP + Sedoheptulose7-phosphate -> CDP + Sedoheptulose 1,7-bisphosphate | cytosol | 2.7.1.11 | - | -
ribonucleoside-triphosphate reductase (CTP) (flavodoxin) | CTP + flavodoxin (reduced) <-> H2O + dCTP + flavodoxin (oxidized) | cytosol | - | - | -
flavodoxin reductase (NADPH) | NADPH + H+ + flavodoxin (oxidized) <-> NADP + flavodoxin (reduced) | cytosol | 1.18.1.2 | - | -
ribonucleoside-triphosphate reductase (ATP) (flavodoxin) | ATP + flavodoxin (reduced) <-> H2O + dATP + flavodoxin (oxidized) | cytosol | - | - | -
mevalonate kinase (ctp) | CTP + Mevalonic acid -> CDP + 5-phosphomevalonate | cytosol | 2.7.1.36 | - | -
phosphopantothenate-cysteine ligase | CTP + L-Cysteine + 4-phosphopantothenate -> Phosphate + H+ + CDP + (R)-4'-Phosphopantothenoyl-L-cysteine | cytosol | 6.3.2.5 | - | -
(S)-2-Aceto-2-hydroxybutanoate pyruvate-lyase (carboxylating) | 2-Oxobutyrate + 2-Hydroxyethyl-ThPP -> TPP + 2-Aceto-2-hydroxybutanoate | cytosol | 2.2.1.6 | - | -
D-xylulose-5-phosphate:thiamin diphosphate | TPP + D-Xylulose5-phosphate <-> Glyceraldehyde3-phosphate + 2-(1,2-Dihydroxyethyl)-TPP | cytosol | 2.2.1.1, 2.2.1.3 | - | -
D-Sedoheptulose-7-phosphate:thiamin diphosphate | TPP + Sedoheptulose7-phosphate <-> ribose-5-phosphate + 2-(1,2-Dihydroxyethyl)-TPP | cytosol | 2.2.1.1 | - | -
acetyl-phosphate ammonia:thioredoxin disulfide | Phosphate + Glycine + 2 H+ + trdrd -> H2O + NH3 + Acetylphosphate + trdox | cytosol | 1.21.4.2 | - | -
acetyl-phosphate methylamine:thioredoxin disulfide | H2O + Methanamine + Acetylphosphate + trdox <-> Phosphate + 2 H+ + Sarcosine + trdrd | cytosol | 1.21.4.3 | - | -
2'-Deoxyribonucleoside triphosphate:oxydized-thioredoxin | Ribonucleoside triphosphate + trdrd -> H2O + 2'-Deoxyribonucleoside triphosphate + trdox | cytosol | 1.17.4.2 | - | -
acetyl-phosphate trimethylamine:thioredoxin disulfide | Phosphate + 2 H+ + BET + trdrd -> H2O + Acetylphosphate + (CH3)3N + trdox | cytosol | 1.21.4.4 | - | -
Taurodeoxycholate amidohydrolase | H2O + Taurodeoxycholate <-> Taurine + Deoxycholate | cytosol | 3.5.1.24 | - | -
ATP:D-fructose 6-phosphotransferase | ATP + D-Fructose -> ADP + D-fructose-6-phosphate | cytosol | 2.7.1.1, 2.7.1.4 | - | -
Pyrophosphate:D-fructose-6-phosphate 1-phosphotransferase | PPi + D-fructose-6-phosphate -> Phosphate + H+ + D-fructose-1,6-bisphosphate | cytosol | 2.7.1.90 | - | -
D-Glucose-6-phosphate ketol-isomerase | D-glucose-6-phosphate <-> D-fructose-6-phosphate | cytosol | 5.3.1.9 | - | -
Glycerophosphodiester glycerophosphohydrolase | H2O + Glycerophosphodiester -> Alcohol + Glycerol-3-phosphate | cytosol | 3.1.4.46 | - | -
G3POA_BS | Glycerol-3-phosphate + 0.1 Palmitoyl-CoA + 0.03 strcoa + 0.03 Myristoyl-CoA + 0.07 fa11coa + 0.17 fa12coa + 0.01 fa1coa + 0.2 fa3coa + 0.34 fa4coa + 0.05 fa6coa <-> CoA + 0.01 1ag3p_BS | cytosol | 2.3.1.15 | - | -
glycerol-3-phosphate O-acyltransferase | Glycerol-3-phosphate + 0.1 Palmitoyl-CoA + 0.03 strcoa + 0.03 Myristoyl-CoA + 0.07 Iso-C17:0 CoA + 0.17 Anteiso-C17:0 CoA + 0.01 Iso-C14:0 CoA + 0.2 Iso-C15:0 CoA + 0.34 Anteiso-C15:0 CoA + 0.05 Iso-C16:0 CoA <-> CoA + 0.01 1ag3p_BS | cytosol | 2.3.1.15 | - | -
glycerol-3-phosphate acyltransferase (C12:0) | Glycerol-3-phosphate + Dodecanoyl-ACP -> ACP + 1-dodecanoyl-sn-glycerol 3-phosphate | cytosol | 2.3.1.15 | - | -
1-tetradec-7-enoyl-sn-glycerol 3-phosphate O-acyltransferase (n-C14:1) | Tetradecenoyl-ACP + 1-tetradec-7-enoyl-sn-glycerol 3-phosphate <-> ACP + 1,2-ditetradec-7-enoyl-sn-glycerol 3-phosphate | cytosol | 2.3.1.51 | - | -
1-octadec-7-enoyl-sn-glycerol 3-phosphate O-acyltransferase (n-C18:1) | Octadecenoyl-ACP + 1-octadec-11-enoyl-sn-glycerol 3-phosphate <-> ACP + 1,2-dioctadec-11-enoyl-sn-glycerol 3-phosphate | cytosol | 2.3.1.51 | - | -
glycerol-3-phosphate acyltransferase (C14:1) | Glycerol-3-phosphate + Tetradecenoyl-ACP <-> ACP + 1-tetradec-7-enoyl-sn-glycerol 3-phosphate | cytosol | 2.3.1.15 | - | -
glycerol-3-phosphate acyltransferase (C18:1) | Glycerol-3-phosphate + Octadecenoyl-ACP <-> ACP + 1-octadec-11-enoyl-sn-glycerol 3-phosphate | cytosol | 2.3.1.15 | - | -
1-tetradecanoyl-sn-glycerol 3-phosphate O-acyltransferase (n-C12:0) | Dodecanoyl-ACP + 1-dodecanoyl-sn-glycerol 3-phosphate -> ACP + 1,2-didodecanoyl-sn-glycerol 3-phosphate | cytosol | 2.3.1.51 | - | -
glycerol-3-phosphate acyltransferase (C14:0) | Glycerol-3-phosphate + Myristoyl-ACP -> ACP + 1-tetradecanoyl-sn-glycerol 3-phosphate | cytosol | 2.3.1.15 | - | -
1-tetradecanoyl-sn-glycerol 3-phosphate O-acyltransferase (n-C14:0) | Myristoyl-ACP + 1-tetradecanoyl-sn-glycerol 3-phosphate -> ACP + 1,2-ditetradecanoyl-sn-glycerol 3-phosphate | cytosol | 2.3.1.51 | - | -
myristoyl-1-acylglycerol-3-phosphate O-acyltransferase | Myristoyl-CoA + 1-tetradecanoyl-sn-glycerol 3-phosphate -> CoA + 1,2-ditetradecanoyl-sn-glycerol 3-phosphate | cytosol | 2.3.1.51 | - | -
glycerol-3-phosphate acyltransferase (C16:0) | Glycerol-3-phosphate + Palmitoyl-ACP -> ACP + 1-hexadecanoyl-sn-glycerol 3-phosphate | cytosol | 2.3.1.15 | - | -
1-hexadecanoyl-sn-glycerol 3-phosphate O-acyltransferase (n-C16:0) | Palmitoyl-ACP + 1-hexadecanoyl-sn-glycerol 3-phosphate -> ACP + 1,2-dihexadecanoyl-sn-glycerol 3-phosphate | cytosol | 2.3.1.51 | - | -
palmitoyl-1-acylglycerol-3-phosphate O-acyltransferase | Palmitoyl-CoA + 1-hexadecanoyl-sn-glycerol 3-phosphate -> CoA + 1,2-dihexadecanoyl-sn-glycerol 3-phosphate | cytosol | 2.3.1.51 | - | -
glycerol-3-phosphate acyltransferase (C16:1) | Glycerol-3-phosphate + Hexadecenoyl-ACP -> ACP + 1-hexadec-9-enoyl-sn-glycerol 3-phosphate | cytosol | 2.3.1.15 | - | -
1-hexadec-7-enoyl-sn-glycerol 3-phosphate O-acyltransferase (n-C16:1) | Hexadecenoyl-ACP + 1-hexadec-9-enoyl-sn-glycerol 3-phosphate -> ACP + 1,2-dihexadec-9-enoyl-sn-glycerol 3-phosphate | cytosol | 2.3.1.51 | - | -
glycerol-3-phosphate acyltransferase (C18:0) | Glycerol-3-phosphate + Octadecanoyl-ACP -> ACP + 1-octadecanoyl-sn-glycerol 3-phosphate | cytosol | 2.3.1.15 | - | -
1-octadecanoyl-sn-glycerol 3-phosphate O-acyltransferase (n-C18:0) | Octadecanoyl-ACP + 1-octadecanoyl-sn-glycerol 3-phosphate -> ACP + 1,2-dioctadecanoyl-sn-glycerol 3-phosphate | cytosol | 2.3.1.51 | - | -
stearoyl-1-acylglycerol-3-phosphate O-acyltransferase | strcoa + 1-octadecanoyl-sn-glycerol 3-phosphate -> CoA + 1,2-dioctadecanoyl-sn-glycerol 3-phosphate | cytosol | 2.3.1.51 | - | -
palmitoyl-glycerol-3-phosphate O-acyltransferase | Glycerol-3-phosphate + Palmitoyl-CoA -> CoA + 1-hexadecanoyl-sn-glycerol 3-phosphate | cytosol | 2.3.1.15 | - | -
myristoyl-glycerol-3-phosphate O-acyltransferase | Glycerol-3-phosphate + Myristoyl-CoA -> CoA + 1-tetradecanoyl-sn-glycerol 3-phosphate | cytosol | 2.3.1.15 | - | -
isoheptadecanoyl-glycerol-3-phosphate O-acyltransferase | Glycerol-3-phosphate + fa11coa -> CoA + 1-isoheptadecanoyl-sn-glycerol 3-phosphate | cytosol | 2.3.1.15 | - | -
isoheptadecanoyl-1-acylglycerol-3-phosphate O-acyltransferase | fa11coa + 1-isoheptadecanoyl-sn-glycerol 3-phosphate -> CoA + 1,2-diisoheptadecanoyl-sn-glycerol 3-phosphate | cytosol | 2.3.1.51 | - | -
anteisoheptadecanoyl-glycerol-3-phosphate O-acyltransferase | Glycerol-3-phosphate + fa12coa -> CoA + 1-anteisoheptadecanoyl-sn-glycerol 3-phosphate | cytosol | 2.3.1.15 | - | -
anteisoheptadecanoyl-1-acylglycerol-3-phosphate O-acyltransferase | fa12coa + 1-anteisoheptadecanoyl-sn-glycerol 3-phosphate -> CoA + 1,2-dianteisoheptadecanoyl-sn-glycerol 3-phosphate | cytosol | 2.3.1.51 | - | -
isotetradecanoyl-glycerol-3-phosphate O-acyltransferase | Glycerol-3-phosphate + fa1coa -> CoA + 1-isotetradecanoyl-sn-glycerol 3-phosphate | cytosol | 2.3.1.15 | - | -
isotetradecanoyl-1-acylglycerol-3-phosphate O-acyltransferase | fa1coa + 1-isotetradecanoyl-sn-glycerol 3-phosphate -> CoA + 1,2-diisotetradecanoyl-sn-glycerol 3-phosphate | cytosol | 2.3.1.51 | - | -
isopentadecanoyl-glycerol-3-phosphate O-acyltransferase | Glycerol-3-phosphate + fa3coa -> CoA + 1-isopentadecanoyl-sn-glycerol 3-phosphate | cytosol | 2.3.1.15 | - | -
isopentadecanoyl-1-acylglycerol-3-phosphate O-acyltransferase | fa3coa + 1-isopentadecanoyl-sn-glycerol 3-phosphate -> CoA + 1,2-diisopentadecanoyl-sn-glycerol 3-phosphate | cytosol | 2.3.1.51 | - | -
anteisopentadecanoyl-glycerol-3-phosphate O-acyltransferase | Glycerol-3-phosphate + fa4coa -> CoA + 1-anteisopentadecanoyl-sn-glycerol 3-phosphate | cytosol | 2.3.1.15 | - | -
anteisopentadecanoyl-1-acylglycerol-3-phosphate O-acyltransferase | fa4coa + 1-anteisopentadecanoyl-sn-glycerol 3-phosphate -> CoA + 1,2-dianteisopentadecanoyl-sn-glycerol 3-phosphate | cytosol | 2.3.1.51 | - | -
isohexadecanoyl-glycerol-3-phosphate O-acyltransferase | Glycerol-3-phosphate + fa6coa -> CoA + 1-isohexadecanoyl-sn-glycerol 3-phosphate | cytosol | 2.3.1.15 | - | -
isohexadecanoyl-1-acylglycerol-3-phosphate O-acyltransferase | fa6coa + 1-isohexadecanoyl-sn-glycerol 3-phosphate -> CoA + 1,2-diisohexadecanoyl-sn-glycerol 3-phosphate | cytosol | 2.3.1.51 | - | -
sn-Glycero-3-phospho-1-inositol glycerophosphohydrolase | H2O + sn-glycero-3-Phospho-1-inositol -> Glycerol-3-phosphate + L-Inositol | cytosol | 3.1.4.44, 3.1.4.46 | - | -
5-Methyltetrahyfrofolate:(acceptor) oxidoreductase | 5-10-Methylenetetrahydrofolate + FADH2 <-> FAD + 5-Methyltetrahydrofolate | cytosol | 1.5.1.20, 1.7.99.5 | - | -
S-(5-deoxy-D-ribos-5-yl)-L-homocysteine homocysteine-lyase | H2O + S-Ribosylhomocysteine -> D-Ribose + Homocysteine | cytosol | 4.4.1.21 | - | -
Lactose 6-phosphate galactohydrolase | H2O + Lactose-6-phosphate -> Phosphate + H+ + LACT | cytosol | 3.2.1.23 | - | -
Lactose galactohydrolase | H2O + LACT -> D-Glucose + Galactose | cytosol | 3.2.1.108, 3.2.1.23 | - | -
Amylomaltase (maltohexaose) | Maltose + Maltohexaose <-> D-Glucose + Maltoheptaose | cytosol | 2.4.1.25 | - | -
Glucokinase | ATP + D-Glucose -> ADP + beta-D-Glucose 6-phosphate | cytosol | 2.7.1.2 | - | -
(R,R)-Tartrate carboxy-lyase | H+ + Tartrate -> CO2 + Glycerate | cytosol | 4.1.1.73 | - | -
N-D-Ribosylpyrimidine ribohydrolase | H2O + N-D-Ribosylpyrimidine -> H+ + D-Ribose + Pyrimidine | cytosol | 3.2.2.8 | - | -
Purine nucleoside:orthophosphate ribosyltransferase | Phosphate + H+ + Nebularine <-> Purine + Ribose 1-phosphate | cytosol | 2.4.2.1 | - | -
Cyclopentanol:NAD+ oxidoreductase | NADH + H+ + Cyclopentanone -> NAD + Cyclopentanol | cytosol | 1.1.1.163 | - | -
(R)-10-Hydroxystearate 10-hydro-lyase | H2O + Oleate -> (R)-10-Hydroxystearate | cytosol | 4.2.1.53 | - | -
dTDPglucose 4-epimerase | dTDPglucose <-> dTDP-galactose | cytosol | 5.1.3.2 | - | -
2-Acetolactate methylmutase | 2-Oxo-3-hydroxyisovalerate -> ALCTT | cytosol | 5.4.99.3, 1.1.1.86 | - | -
Galactosylglycerol galactohydrolase | H2O + Galactosylglycerol -> Glycerol + Galactose | cytosol | 3.2.1.23 | - | -
(S,S)-Butane-2,3-diol:NAD+ oxidoreductase | NAD + (S,S)-2,3-Butanediol <-> NADH + H+ + (S)-Acetoin | cytosol | 1.1.1.76 | - | -
Digalactosylceramide galactohydrolase | H2O + Digalactosylceramide -> Galactose + Cerebroside | cytosol | 3.2.1.22 | - | -
N-Acetylmuramoyl-Ala amidohydrolase | H2O + N-Acetylmuramoyl-Ala <-> L-Alanine + N-Acetyl-D-muramoate | cytosol | 3.5.1.28 | - | -
N-Acetylmuramoyl-Ala amidohydrolase | H2O + N-Acetylmuramoyl-Ala <-> L-Alanine + N-Acetylmuramate | cytosol | 3.5.1.28 | - | -
Undecaprenyl-diphospho-N-acetylmuramoyl-(N-acetylglucosamine)- | ATP + NH3 + Undecaprenyl-diphospho-N-acetylmuramoyl--N-acetylglucosamine-L-ala-D-glu-meso-2-6-diaminopimeloyl-D-ala-D-ala -> ADP + Phosphate + H+ + Undecaprenyl-diphospho-N-acetylmuramoyl-(N-acetylglucosamine)-L-alanyl-D-glutaminyl-meso-2,6-diaminopimeloyl-D-alanyl-D-alanine | cytosol | 6.3.1.2 | - | -
Gal-beta1->3GalNAc-beta1->4Gal-beta1->4Glc-beta1->1'Cer | H2O + GA1 -> Galactose + GA2 | cytosol | 3.2.1.23 | - | -
nitric oxide, NAD(P)H2:oxygen oxidoreductase | NADH + 2 O2 + 2 NO -> NAD + H+ + 2 Nitrate | cytosol | 1.14.12.17 | - | -
nitric oxide, NADPH2:oxygen oxidoreductase | NADPH + 2 O2 + 2 NO -> NADP + H+ + 2 Nitrate | cytosol | 1.14.12.17 | - | -
di-trans,poly-cis-decaprenyl-diphosphate:isopentenyl-diphosphate | Isopentenyldiphosphate + all trans Decaprenyl diphosphate -> PPi + Bactoprenyl diphosphate | cytosol | 2.5.1.31 | - | -
murein polymerizing transglycosylase 2 (three linked units) | Undecaprenyl-diphospho-N-acetylmuramoyl--N-acetylglucosamine-L-ala-D-glu-meso-2-6-diaminopimeloyl-D-ala-D-ala + two linked disacharide pentapeptide murein units (uncrosslinked, middle of chain) <-> Bactoprenyl diphosphate + three linked disacharide pentapeptide murein units (uncrosslinked, middle of chain) | cytosol | - | - | -
murein crosslinking transpeptidase 1A:(A2pm->D-ala) (periplasm) | three linked disacharide pentapeptide murein units (uncrosslinked, middle of chain) <-> 2 D-Alanine + three disacharide linked murein units (pentapeptide crosslinked tetrapeptide (A2pm->D-ala) tetrapeptide corsslinked tetrapeptide (A2pm->D-ala)) (middle of chain) | cytosol | - | - | -
murein D,D-carboxypeptidase (murein5px4p) (periplasm) | H2O + two disacharide linked murein units, pentapeptide crosslinked tetrapeptide (A2pm->D-ala) (middle of chain) <-> D-Alanine + two disacharide linked murein units, tetrapeptide corsslinked tetrapeptide (A2pm->D-ala) (middle of chain) | cytosol | 3.4.16.4 | - | -
murein D,D-carboxypeptidase (murein5px4px4p) (periplasm) | H2O + three disacharide linked murein units (pentapeptide crosslinked tetrapeptide (A2pm->D-ala) tetrapeptide corsslinked tetrapeptide (A2pm->D-ala)) (middle of chain) <-> D-Alanine + three disacharide linked murein units (tetrapeptide crosslinked tetrapeptide (A2pm->D-ala) & tetrapeptide corsslinked tetrapeptide (A2pm->D-ala)) (middle of chain) | cytosol | 3.4.16.4 | - | -
murein D,D-carboxypeptidase (murein5p5p) (periplasm) | H2O + two linked disacharide pentapeptide murein units (uncrosslinked, middle of chain) <-> D-Alanine + two linked disacharide pentapeptide and tetrapeptide murein units (uncrosslinked, middle of chain) | cytosol | 3.4.16.4 | - | -
murein D,D-carboxypeptidase (murein5p4p) (periplasm) | H2O + two linked disacharide pentapeptide and tetrapeptide murein units (uncrosslinked, middle of chain) <-> D-Alanine + two linked disacharide tetrapeptide murein units (uncrosslinked, middle of chain) | cytosol | 3.4.16.4 | - | -
murein D,D-carboxypeptidase (murein5p3p) (periplasm) | H2O + two linked disacharide pentapeptide and tripeptide murein units (uncrosslinked, middle of chain) <-> D-Alanine + two linked disacharide tetrapeptide and tripeptide murein units (uncrosslinked, middle of chain) | cytosol | 3.4.16.4 | - | -
murein L,D-carboxypeptidase (murein4p3p) (periplasm) | H2O + two linked disacharide tetrapeptide and tripeptide murein units (uncrosslinked, middle of chain) <-> D-Alanine + two linked disacharide tripeptide murein units (uncrosslinked, middle of chain) | cytosol | 3.4.17.13 | - | -
murein D,D-endopeptidase (murein5px4p) (periplasm) | H2O + two disacharide linked murein units, pentapeptide crosslinked tetrapeptide (A2pm->D-ala) (middle of chain) <-> two linked disacharide pentapeptide and tetrapeptide murein units (uncrosslinked, middle of chain) | cytosol | - | - | -
5'-ribonucleotide phosphohydrolase | H2O + 5'-Ribonucleotide -> Phosphate + H+ + Ribonucleoside | cytosol | 3.1.3.5 | - | -
FACOAL140(ISO) | ATP + CoA + H+ + fa1 -> PPi + AMP + fa1coa | cytosol | 6.2.1.3 | - | -
FACOAL150(anteiso) | ATP + CoA + H+ + fa4 -> PPi + AMP + fa4coa | cytosol | 6.2.1.3 | - | -
FACOAL150(ISO) | ATP + CoA + H+ + fa3 -> PPi + AMP + fa3coa | cytosol | 6.2.1.3 | - | -
FACOAL160(ISO) | ATP + CoA + H+ + fa6 -> PPi + AMP + fa6coa | cytosol | 6.2.1.3 | - | -
FACOAL170(anteiso) | ATP + CoA + H+ + fa12 -> PPi + AMP + fa12coa | cytosol | 6.2.1.3 | - | -
FACOAL170(ISO) | ATP + CoA + H+ + fa11 -> PPi + AMP + fa11coa | cytosol | 6.2.1.3 | - | -
(S)-2-Hydroxy-acid:oxygen 2-oxidoreductase | O2 + (S)-2-Hydroxyacid -> H2O2 + 2-Oxo acid | cytosol | 1.1.3.15 | - | -
rxn05778 | NADH + NH3 + 2-Oxo acid -> H2O + NAD + alpha-Amino acid | cytosol | 1.4.1.1, 1.4.1.2, 1.4.1.3, 1.4.1.4, 1.4.1.5, 1.4.1.7, 1.4.1.8, 1.4.1.9, 1.4.1.10, 1.4.1.12, 1.4.1.15, 1.4.1.19, 1.4.1.20 | - | -
rxn05779 | NADPH + NH3 + 2-Oxo acid -> H2O + NADP + alpha-Amino acid | cytosol | 1.4.1.1, 1.4.1.2, 1.4.1.3, 1.4.1.4, 1.4.1.5, 1.4.1.7, 1.4.1.8, 1.4.1.9, 1.4.1.10, 1.4.1.12, 1.4.1.15, 1.4.1.19, 1.4.1.20 | - | -
NADH:ubiquinone oxidoreductase | NADH + H+ + Q -> NAD + QH2 | cytosol | 1.6.5.3 | - | -
1-Haloalkane halidohydrolase | H2O + 1-Haloalkane <-> H+ + 1-Alcohol + Halide | cytosol | 3.8.1.5 | - | -
Protein-tyrosine-phosphate phosphohydrolase | H2O + Protein tyrosine phosphate -> Phosphate + H+ + Protein tyrosine | cytosol | 3.1.3.48 | - | -
alpha-L-fucoside fucohydrolase | H2O + alpha-L-Fucoside -> Alcohol + L-Fucose | cytosol | 3.2.1.51 | - | -
(3R)-3-Hydroxyacyl-CoA hydro-lyase | (R)-3-Hydroxyacyl-CoA <-> H2O + cis-2,3-Dehydroacyl-CoA | cytosol | 4.2.1.17 | - | -
tRNA-guanine:queuine tRNA-ribosyltransferase | Base Q + tRNA guanine -> H+ + Guanine + tRNA queuine | cytosol | 2.4.2.29 | - | -
Monoamide of a dicarboxylic acid amidohydrolase | H2O + Monoamide of a dicarboxylic acid -> NH3 + Dicarboxylate | cytosol | 3.5.1.3 | - | -
S-(2-Hydroxyacyl)glutathione hydrolase | H2O + S-(2-Hydroxyacyl)glutathione -> GSH + 2-Hydroxy carboxylate | cytosol | 3.1.2.6 | - | -
arsenate reductase | 2 GSH + 2 H+ + Arsenate <-> H2O + Oxidized glutathione + Arsenite | cytosol | 1.20.4.1 | - | -
Aminoacyl-tRNA aminoacylhydrolase | H2O + N-Substituted aminoacyl-tRNA -> H+ + tRNA + N-Substituted amino acid | cytosol | 3.1.1.29 | - | -
biotin-carboxyl-carrier-protein:carbon-dioxide ligase (ADP-forming) | ATP + H2CO3 + Holo-[carboxylase] <-> ADP + Phosphate + H+ + Carboxybiotin-carboxyl-carrier protein | cytosol | 6.3.4.14 | - | -
Digalactosyl-diacylglycerol galactohydrolase | H2O + DGDG -> Galactose + MGDG | cytosol | 3.2.1.22 | - | -
D-Galactosyl-N-acetyl-D-galactosaminyl-(N-acetylneuraminyl)-D- | H2O + GM1 -> Galactose + GM2 | cytosol | 3.2.1.23 | - | -
rubredoxin:superoxide oxidoreductase | 2 H+ + O2- + Reduced rubredoxin <-> H2O2 + Oxidized rubredoxin | cytosol | 1.15.1.2 | - | -
N-carbamoyl-L-amino acid amidohydrolase | H2O + H+ + N-Carbamoyl-L-amino acid <-> CO2 + NH3 + L-Amino acid | cytosol | 3.5.1.87 | - | -
rxn07056 | H2O + Amide -> NH3 + Carboxylic acid | cytosol | 3.5.1.1, 3.5.1.2, 3.5.1.3, 3.5.1.4, 3.5.1.5, 3.5.1.6, 3.5.1.12, 3.5.1.19, 3.5.1.20, 3.5.1.29, 3.5.1.30, 3.5.1.35, 3.5.1.38, 3.5.1.42, 3.5.1.43, 3.5.1.44 | - | -
rxn07059 | NH3 + Amide -> H2O + H+ + Amidines | cytosol | 3.5.3.5, 3.5.3.6, 3.5.3.9, 3.5.3.12, 3.5.3.13 | - | -
rxn07846 | 2 GTP <-> 2 PPi + cdiGMP | cytosol | 4.6.1.- | - | -
3-oxoacyl-[acyl-carrier-protein] reductase (n-C12:1) | NADPH + H+ + 3-oxo-cis-dodec-5-enoyl-[acyl-carrier protein] -> NADP + (R)-3-hydroxy-cis-dodec-5-enoyl-[acyl-carrier protein] | cytosol | 1.1.1.100 | - | -
3-oxoacyl-[acyl-carrier-protein] reductase (n-C14:1) | NADPH + H+ + 3-oxo-cis-myristol-7-eoyl-[acyl-carrier protein] -> NADP + (R)-3-hydroxy-cis-myristol-7-eoyl-[acyl-carrier protein] | cytosol | 1.1.1.100 | - | -
3-oxoacyl-[acyl-carrier-protein] reductase (n-C16:1) | NADPH + H+ + 3-oxo-cis-palm-9-eoyl-[acyl-carrier protein] -> NADP + (R)-3-hydroxy-cis-palm-9-eoyl-[acyl-carrier protein] | cytosol | 1.1.1.100 | - | -
3-oxoacyl-[acyl-carrier-protein] reductase (n-C18:0) | NADPH + H+ + 3-Oxooctadecanoyl-[acyl-carrier protein] -> NADP + R-3-Hydroxyoctadecanoyl-acyl-carrierprotein- | cytosol | 1.1.1.100 | - | -
3-oxoacyl-[acyl-carrier-protein] reductase (n-C18:1) | NADPH + H+ + 3-oxo-cis-vacc-11-enoyl-[acyl-carrier protein] -> NADP + (R)-3-hydroxy-cis-vacc-11-enoyl-[acyl-carrier protein] | cytosol | 1.1.1.100 | - | -
3-oxoacyl-[acyl-carrier-protein] reductase (n-C4:0) | NADPH + H+ + Acetoacetyl-ACP -> NADP + (R)-3-Hydroxyacyl-[acyl-carrier protein] | cytosol | 1.1.1.100 | - | -
allantoate amidohydrolase | 2 H2O + 2 H+ + Allantoate -> CO2 + 2 NH3 + Ureidoglycolate | cytosol | 3.5.3.9 | - | -
3-hydroxyacyl-CoA dehydratase (3-hydroxyoctadecanoyl-CoA) | H2O + (2E)-Octadecenoyl-CoA -> (S)-3-Hydroxyoctadecanoyl-CoA | cytosol | 4.2.1.17 | - | -
fatty-acid-CoA ligase (decanoate transport via vectoral Co-A coupling) | ATP + CoA + H+ + Decanoate -> PPi + AMP + Decanoyl-CoA | cytosol | 6.2.1.3 | - | -
fatty-acid-CoA ligase (dodecanoate transport via vectoral Co-A coupling) | ATP + CoA + H+ + ddca -> PPi + AMP + Lauroyl-CoA | cytosol | 6.2.1.3 | - | -
fatty-acid-CoA ligase (tetradecenoate transport via vectoral Co-A coupling) | ATP + CoA + H+ + tetradecenoate -> PPi + AMP + Tetradecenoyl-CoA | cytosol | 6.2.1.3 | - | -
fatty-acid-CoA ligase (hexadecenoate transport via vectoral Co-A coupling) | ATP + CoA + H+ + hexadecenoate -> PPi + AMP + Hexadecenoyl-CoA | cytosol | 6.2.1.3 | - | -
fatty-acid-CoA ligase (octadecanoate transport via vectoral Co-A coupling) | ATP + CoA + H+ + ocdca -> PPi + AMP + strcoa | cytosol | 6.2.1.3 | - | -
fatty-acid-CoA ligase (octadecenoate transport via vectoral Co-A coupling) | ATP + CoA + H+ + octadecenoate -> PPi + AMP + Octadecenoyl-CoA | cytosol | 6.2.1.3 | - | -
fatty-acid-CoA ligase (hexanoate transport via vectoral Co-A coupling) | ATP + CoA + H+ + Hexanoate -> PPi + AMP + Hexanoyl-CoA | cytosol | 6.2.1.3 | - | -
fatty-acid-CoA ligase (octanoate transport via vectoral Co-A coupling) | ATP + CoA + H+ + octanoate -> PPi + AMP + Octanoyl-CoA | cytosol | 6.2.1.3 | - | -
Glycerophosphodiester phosphodiesterase (Glycerophosphoserine) | H2O + Glycerophosphoserine -> L-Serine + Glycerol-3-phosphate | cytosol | 3.1.4.46 | - | -
Glycerophosphodiester phosphodiesterase (Glycerophosphoglycerol) | H2O + Glycerophosphoglycerol -> Glycerol-3-phosphate + Glycerol | cytosol | 3.1.4.46 | - | -
murein L,D-carboxypeptidase (murein5px4p) (periplasm) | H2O + two disacharide linked murein units, pentapeptide crosslinked tetrapeptide (A2pm->D-ala) (middle of chain) <-> Ala-Ala + two disacharide linked murein units, tripeptide crosslinked tetrapeptide (A2pm->D-ala) (middle of chain) | cytosol | 3.4.17.13 | - | -
murein L,D-carboxypeptidase (murein5p5p) (periplasm) | H2O + two linked disacharide pentapeptide murein units (uncrosslinked, middle of chain) <-> Ala-Ala + two linked disacharide pentapeptide and tripeptide murein units (uncrosslinked, middle of chain) | cytosol | 3.4.17.13 | - | -
5'-nucleotidase (dIMP) | H2O + dIMP -> Phosphate + H+ + Deoxyinosine | cytosol | 3.1.3.5 | - | -
Nucleoside triphosphate tripolyhydrolase | H2O + GTP -> H+ + Guanosine + Triphosphate | cytosol | 3.1.5.1 | - | -
polyphosphate kinase | ATP + Phosphate + H+ <-> ADP + PPi | cytosol | 2.7.4.1 | - | -
UDP-N-acetyl-D-galactosamine pyrophosphohydrolase (periplasm) | H2O + UDP-N-acetyl-D-galactosamine -> UMP + N-Acetyl-D-galactosamine 1-phosphate | cytosol | 3.6.1.45 | - | -
UDPMurAc(oyl-L-Ala-D-gamma-Glu-L-Lys-D-Ala-D-Ala):undecaprenyl- | Undecaprenylphosphate + UDP-N-acetylmuramoyl-L-alanyl-D-glutamyl-L-lysyl-D-alanyl-D-alanine <-> UMP + N-acetylmuramoyl-L-alanyl-D-glutamyl-L-lysyl-D-alanyl-D-alanine-diphosphoundecaprenol | cytosol | 2.7.8.13 | - | -
UDP-N-acetylglucosamine-N-acetylmuramyl-(pentapeptide)pyrophosphoryl-undecaprenol N-acetylglucosamine transferase | UDP-N-acetylglucosamine + N-acetylmuramoyl-L-alanyl-D-glutamyl-L-lysyl-D-alanyl-D-alanine-diphosphoundecaprenol <-> UDP + Undecaprenyl-diphospho-N-acetylmuramoyl-(N-acetylglucosamine)-L-alanyl-D-glutamyl-L-lysyl-D-alanyl-D-alanine | cytosol | 2.4.1.227 | - | -
Undecaprenyl-diphospho-N-acetylmuramoyl-(N-acetylglucosamine)- | ATP + NH3 + Undecaprenyl-diphospho-N-acetylmuramoyl-(N-acetylglucosamine)-L-alanyl-D-glutamyl-L-lysyl-D-alanyl-D-alanine -> ADP + Phosphate + H+ + Undecaprenyl-diphospho-N-acetylmuramoyl-(N-acetylglucosamine)-L-alanyl-D-glutaminyl-L-lysyl-D-alanyl-D-alanine | cytosol | 6.3.1.2 | - | -
UDP-N-acetyl-D-glucosamine pyrophosphohydrolase (periplasm) | H2O + UDP-N-acetylglucosamine -> UMP + N-Acetyl-D-glucosamine1-phosphate | cytosol | 3.6.1.45 | - | -
UDPgalactose pyrophosphohydrolase | H2O + UDP-galactose -> UMP + D-Galactose 1-phosphate | cytosol | 3.6.1.45 | - | -
UDP-D-glucuronate pyrophosphohydrolase (periplasm) | H2O + UDPglucuronate -> UMP + D-Glucuronate 1-phosphate | cytosol | 3.6.1.45 | - | -
1,4-alpha-glucan branching enzyme | Amylose <-> Glycogen | cytosol | 2.4.1.18 | - | -
cpd00155 phosphorylase | Phosphate + H+ + Glycogen <-> Glucose-1-phosphate + glycogen(n-1) | cytosol | 2.4.1.1 | - | -
glycogen phosphorylase | Phosphate + H+ + branching glycogen <-> Glucose-1-phosphate + glycogen(n-1)branch | cytosol | 2.4.1.1 | - | -
glycogen synthase (ADPGlc) | ADPglucose + glycogen(n-1) <-> ADP + Glycogen | cytosol | 2.4.1.21 | - | -
1,4-alpha-glucan branching enzyme (glycogen -> bglycogen) | Glycogen <-> branching glycogen | cytosol | 2.4.1.18 | - | -
fatty-acid--CoA ligase (n-C26:0), peroxisomal | ATP + CoA + H+ + hexacosanoate -> PPi + AMP + Hexacosanoyl-CoA | cytosol | 6.2.1.3 | - | -
fatty-acid--CoA ligase (n-C24:0), peroxisomal | ATP + CoA + H+ + tetracosanoate -> PPi + AMP + Lignoceroyl-CoA | cytosol | 6.2.1.3 | - | -
fatty-acid--CoA ligase (octadecynoate) | ATP + CoA + H+ + octadecynoate -> PPi + AMP + Octadecynoyl-CoA | cytosol | 6.2.1.3 | - | -
3-hydroxyacyl-CoA dehydratase (3-hydroxyhexacosyl-CoA), peroxisomal | H2O + trans-Hexacos-2-enoyl-CoA <-> (S)-3-Hydroxyhexacosyl-CoA | cytosol | 4.2.1.17 | - | -
uroporphyrinogen methyltransferase | 2 S-Adenosyl-L-methionine + UroporphyrinogenIII <-> 2 S-Adenosyl-homocysteine + 4 H+ + Sirohydrochlorin | cytosol | 2.1.1.107 | - | -
sirohydrochlorin ferrochelatase | Fe2+ + Sirohydrochlorin <-> 2 H+ + Siroheme | cytosol | - | - | -
4-amino-5-hydroxymethyl-2-methylpyrimidine synthetase | AIR -> Phosphate + Glycolaldehyde + Toxopyrimidine | cytosol | - | - | -
cytosine 5-methyltransferase | S-Adenosyl-L-methionine + Cytosine -> S-Adenosyl-homocysteine + H+ + 5-Methylcytosine | cytosol | 2.1.1.37 | - | -
fatty-acid--CoA ligase (Iso-C16:1) | ATP + CoA + Fatty acid (Iso-C16:1) -> PPi + AMP + Iso-C16:1 CoA | cytosol | 6.2.1.3 | - | -
fatty-acid--CoA ligase (anteiso-C17:1) | ATP + CoA + Fatty acid (Anteiso-C17:1) -> PPi + AMP + Anteiso-C17:1 CoA | cytosol | 6.2.1.3 | - | -
fatty-acid--CoA ligase (Iso-C17:1) | ATP + CoA + Fatty acid (Iso-C17:1) -> PPi + AMP + Iso-C17:1 CoA | cytosol | 6.2.1.3 | - | -
NAD kinase (GTP) | NAD + GTP -> NADP + GDP | cytosol | 2.7.1.23 | - | -
NAD kinase (dGTP) | NAD + dGTP -> NADP + dGDP | cytosol | 2.7.1.23 | - | -
rxn90002 | H+ + 3-Phosphoglycerate + dGTP <-> 1,3-Bisphospho-D-glycerate + dGDP | cytosol | 2.7.2.3 | - | -
NAD kinase (dTTP) | NAD + TTP -> NADP + dTDP | cytosol | 2.7.1.23 | - | -
CDP-glycerol:poly(glycerophosphate) glycerophosphotransferase | 45 CDPglycerol + N-Acetyl-beta-D-mannosaminyl-1,4-N-acetyl-D- glucosaminyldiphosphoundecaprenol -> 45 CMP + Prenol-45n teichoic acid | cytosol | 2.7.8.12 | - | -
Teichoic acid (unsubstituted) export | Prenol-45n teichoic acid + Peptidoglycan polymer (n-1 subunits) -> Undecaprenylphosphate + glycerol teichoic acid (n=45), linked, unsubstituted | cytosol | 3.6.3.40 | - | -
Teichoic acid (D-alanine substituted) export | Prenol-45n teichoic acid-alanine substituted + Peptidoglycan polymer (n-1 subunits) -> Undecaprenylphosphate + glycerol teichoic acid (n=45), linked, D-ala substituted | cytosol | 3.6.3.40 | - | -
palmitoyl-lipoteichoic acid synthesis (n=24), linked, unsubstituted | 24 CDPglycerol + Diglucosyl-1,2 dipalmitoylglycerol -> 24 CMP + Palmitoyllipoteichoic acid (n=24), linked, unsubstituted | cytosol | 2.7.8.12 | - | -
myristoyl-lipoteichoic acid synthesis (n=24), linked, unsubstituted | 24 CDPglycerol + Diglucosyl-1,2 dimyristoylglycerol -> 24 CMP + Myristoyllipoteichoic acid (n=24), linked, unsubstituted | cytosol | 2.7.8.12 | - | -
stearoyl-lipoteichoic acid synthesis (n=24), linked, unsubstituted | 24 CDPglycerol + Diglucosyl-1,2 distearoylglycerol -> 24 CMP + Stearoyllipoteichoic acid (n=24), linked, unsubstituted | cytosol | 2.7.8.12 | - | -
isoheptadecanoyl-lipoteichoic acid synthesis (n=24), linked, unsubstituted | 24 CDPglycerol + Diglucosyl-1,2 diisoheptadecanoylglycerol -> 24 CMP + Isoheptadecanoyllipoteichoic acid (n=24), linked, unsubstituted | cytosol | 2.7.8.12 | - | -
anteisoheptadecanoyl-lipoteichoic acid synthesis (n=24), linked, unsubstituted | 24 CDPglycerol + Diglucosyl-1,2 dianteisoheptadecanoylglycerol -> 24 CMP + Anteisoheptadecanoyllipoteichoic acid (n=24), linked, unsubstituted | cytosol | 2.7.8.12 | - | -
isotetradecanoyl-lipoteichoic acid synthesis (n=24), linked, unsubstituted | 24 CDPglycerol + Diglucosyl-1,2 diisotetradecanoylglycerol -> 24 CMP + Isotetradecanoyllipoteichoic acid (n=24), linked, unsubstituted | cytosol | 2.7.8.12 | - | -
isopentadecanoyl-lipoteichoic acid synthesis (n=24), linked, unsubstituted | 24 CDPglycerol + Diglucosyl-1,2 diisopentadecanoylglycerol -> 24 CMP + Isopentadecanoyllipoteichoic acid (n=24), linked, unsubstituted | cytosol | 2.7.8.12 | - | -
anteisopentadecanoyl-lipoteichoic acid synthesis (n=24), linked, unsubstituted | 24 CDPglycerol + Diglucosyl-1,2 dianteisopentadecanoylglycerol -> 24 CMP + Anteisopentadecanoyllipoteichoic acid (n=24), linked, unsubstituted | cytosol | 2.7.8.12 | - | -
isohexadecanoyl-lipoteichoic acid synthesis (n=24), linked, unsubstituted | 24 CDPglycerol + Diglucosyl-1,2 diisohexadecanoylglycerol -> 24 CMP + Isohexadecanoyllipoteichoic acid (n=24), linked, unsubstituted | cytosol | 2.7.8.12 | - | -
fatty-acid--CoA ligase (Iso-C14:0) | ATP + CoA + H+ + fa1 -> PPi + AMP + Iso-C14:0 CoA | cytosol | 6.2.1.3 | - | -
fatty-acid--CoA ligase (anteiso-C15:0) | ATP + CoA + H+ + fa4 -> PPi + AMP + Anteiso-C15:0 CoA | cytosol | 6.2.1.3 | - | -
fatty-acid--CoA ligase (Iso-C15:0) | ATP + CoA + H+ + fa3 -> PPi + AMP + Iso-C15:0 CoA | cytosol | 6.2.1.3 | - | -
fatty-acid--CoA ligase (Iso-C16:0) | ATP + CoA + H+ + fa6 -> PPi + AMP + Iso-C16:0 CoA | cytosol | 6.2.1.3 | - | -
fatty-acid--CoA ligase (anteiso-C17:0) | ATP + CoA + H+ + fa12 -> PPi + AMP + Anteiso-C17:0 CoA | cytosol | 6.2.1.3 | - | -
fatty-acid--CoA ligase (Iso-C17:0) | ATP + CoA + H+ + fa11 -> PPi + AMP + Iso-C17:0 CoA | cytosol | 6.2.1.3 | - | -
rxn11511 | H2O + Fructoselysine 6-phosphate <-> L-Lysine + D-glucose-6-phosphate | cytosol | 3.5.-.- | - | -
Lysyl-tRNA synthetase | ATP + L-Lysine + H+ + tRNA(Lys) -> PPi + AMP + L-Lysine-tRNA (Lys) | cytosol | 6.1.1.6 | - | -
S-Adenosyl-L-methionine:tRNA (guanine-N7-)-methyltransferase | S-Adenosyl-L-methionine + tRNA guanine -> S-Adenosyl-homocysteine + tRNA containing N7-methylguanine | cytosol | 2.1.1.33 | - | -
ferrochelatase | Fe2+ + Protoporphyrin <-> Heme + 2 H+ | cytosol | - | - | -
3-Hydroxybutyryl-CoA-hydratase | H2O + Crotonyl-CoA <-> 3-Hydroxybutyryl-CoA | cytosol | - | - | -
3-Hydroxybutyryl-CoA-reductase | NAD + 3-Hydroxybutyryl-CoA <-> NADH + H+ + Acetoacetyl-CoA | cytosol | - | - | -
proline oxidase | L-Proline + Ubiquinone-8 -> H+ + 1-Pyrroline-5-carboxylate + Ubiquinol-8 | cytosol | 1.5.1.2 | - | -
Spermidine dehydrogenase | 4-Aminobutanal + 1,3-Propanediamine + FADH2 -> H2O + FAD + Spermidine | cytosol | - | - | -
Peptidoglycan subunit synthesis | 2 Undecaprenyl-diphospho-N-acetylmuramoyl--N-acetylglucosamine-L-ala-D-glu-meso-2-6-diaminopimeloyl-D-ala-D-ala -> 2 H+ + 2 Bactoprenyl diphosphate + two linked disacharide pentapeptide murein units (uncrosslinked, middle of chain) | cytosol | - | - | -
S-Adenosyl-L-methionine:protein-L-glutamate O-methyltransferase | S-Adenosyl-L-methionine + Protein glutamate -> S-Adenosyl-homocysteine + Protein glutamate methyl ester | cytosol | 2.1.1.80 | - | -
Protein-L-glutamate-O4-methyl-ester acylhydrolase | H2O + Protein glutamate methyl ester <-> H+ + Methanol + Protein glutamate | cytosol | 3.1.1.61 | - | -